Protein biosynthesis > mRNA quality control > NMD Nonsense-Mediated Decay > effector protein (SMG7)
Davidia involucrata, MapMan bin assignment (PLAZA 5.0)

Identifier: 17.3.2.6
Parent bin: Protein biosynthesis > mRNA quality control > NMD Nonsense-Mediated Decay

Genes assigned to this bin (3):
- Dinv09713
- Dinv15036
- Dinv12048
